Organism: Solanum lycopersicum
Source: MapMan bin assignment (PLAZA 5.0)

Genes assigned to this bin (2):
- Solyc06g082560.3
- LOC101254583 (chaperone protein ClpB1)

MapMan bin: External stimuli response > temperature > heat response > cytosolic chaperone (Hsp101)
Identifier: 26.4.2.3
Parent bin: External stimuli response > temperature > heat response
